Organism: Salibaculum griseiflavum. Proteins placed by automatic annotation (unreviewed entries).

Member: 4-hydroxybenzoate polyprenyltransferase (EC 2.5.1.39). Genes: ubiA (DFK10_11090, A0A2V1P229)
  all-trans-octaprenyl diphosphate + 4-hydroxybenzoate = 4-hydroxy-3-(all-trans-octaprenyl)benzoate + diphosphate [RHEA:27782]
Member: 2-methoxy-6-polyprenyl-1,4-benzoquinol methylase (EC 2.1.1.201); demethylmenaquinone methyltransferase (EC 2.1.1.163). Genes: ubiE (DFK10_08740, A0A2V1P6V2)
  a 2-methoxy-6-(all-trans-polyprenyl)benzene-1,4-diol + S-adenosyl-L-methionine = a 5-methoxy-2-methyl-3-(all-trans-polyprenyl)benzene-1,4-diol + S-adenosyl-L-homocysteine + H(+) [RHEA:28286]
  a 2-demethylmenaquinol + S-adenosyl-L-methionine = a menaquinol + S-adenosyl-L-homocysteine + H(+) [RHEA:42640]
Member: 3-demethylubiquinol 3-O-methyltransferase (EC 2.1.1.64); 2-polyprenyl-6-hydroxyphenol methylase (EC 2.1.1.222). Genes: ubiG (DFK10_08230, A0A2V1P3R6)
  a 3-demethylubiquinol + S-adenosyl-L-methionine = a ubiquinol + S-adenosyl-L-homocysteine + H(+) [RHEA:44380]
  a 3-(all-trans-polyprenyl)benzene-1,2-diol + S-adenosyl-L-methionine = a 2-methoxy-6-(all-trans-polyprenyl)phenol + S-adenosyl-L-homocysteine + H(+) [RHEA:31411]
Other members. Genes: DFK10_12310 (A0A2V1P3D3), DFK10_13430 (A0A2V1P406), ubiB (DFK10_08735, A0A2V1P452)

Pathway: ubiquinone biosynthesis (cofactor biosynthesis) in Salibaculum griseiflavum.
